A KEGG organism pathway
Organism: Pelagerythrobacter marensis (Prokaryotes > Bacteria > Alphaproteobacteria > Pelagerythrobacter)
Genes are placed on KEGG's reference pathway by orthology. The organism may not use every step.

Reactions:
trans-Cinnamate => cis-3-(3-Carboxyethenyl)-3,5-cyclohexadiene-1,2-diol. trans-Cinnamate + Oxygen + NADH + H+ <=> cis-3-(3-Carboxyethenyl)-3,5-cyclohexadiene-1,2-diol + NAD+ (R06783, EC 1.14.12.19). Catalysed by 3-phenylpropionate/trans-cinnamate dioxygenase ferredoxin reductase component: AM2010_2358.
2-Hydroxy-2,4-pentadienoate => 4-Hydroxy-2-oxopentanoate. 2-Hydroxy-2,4-pentadienoate + H2O <=> 4-Hydroxy-2-oxopentanoate (R02601, EC 4.2.1.80). Catalysed by 2-keto-4-pentenoate hydratase: AM2010_2527.
2-(1,2-Epoxy-1,2-dihydrophenyl)acetyl-CoA <=> 2-Oxepin-2(3H)-ylideneacetyl-CoA (R09837, EC 5.3.3.18). Catalysed by 2-(1,2-epoxy-1,2-dihydrophenyl)acetyl-CoA isomerase: AM2010_1007.
3-Oxo-5,6-dehydrosuberyl-CoA => 5-Carboxy-2-pentenoyl-CoA. 3-Oxo-5,6-dehydrosuberyl-CoA + CoA <=> 5-Carboxy-2-pentenoyl-CoA + Acetyl-CoA (R09839, EC 2.3.1.223). Catalysed by 2-(1,2-epoxy-1,2-dihydrophenyl)acetyl-CoA isomerase: AM2010_1007.
5-Carboxy-2-pentenoyl-CoA => (3S)-3-Hydroxyadipyl-CoA. 5-Carboxy-2-pentenoyl-CoA + H2O <=> (3S)-3-Hydroxyadipyl-CoA (R06942, EC 4.2.1.17). Catalysed by enoyl-CoA hydratase: AM2010_2559.
(3S)-3-Hydroxyadipyl-CoA => 3-Oxoadipyl-CoA. (3S)-3-Hydroxyadipyl-CoA + NAD+ <=> 3-Oxoadipyl-CoA + NADH + H+ (R06941, EC 1.1.1.157). Catalysed by 3-hydroxybutyryl-CoA dehydrogenase: AM2010_2026.
Phenylpropanoate => cis-3-(Carboxy-ethyl)-3,5-cyclo-hexadiene-1,2-diol. Phenylpropanoate + Oxygen + NADH + H+ <=> cis-3-(Carboxy-ethyl)-3,5-cyclo-hexadiene-1,2-diol + NAD+ (R06782, EC 1.14.12.19). Catalysed by 3-phenylpropionate/trans-cinnamate dioxygenase ferredoxin reductase component: AM2010_2358.
Phenylpyruvate <=> L-Phenylalanine. L-Phenylalanine + 2-Oxoglutarate <=> Phenylpyruvate + L-Glutamate (R00694, EC 2.6.1.1, 2.6.1.57, 2.6.1.9). Catalysed by aspartate aminotransferase: AM2010_2431; histidinol-phosphate aminotransferase: AM2010_2592; aromatic-amino-acid transaminase: AM2010_1845.
D-Phenylalanine => Phenylpyruvate. D-Phenylalanine + H2O + Quinone <=> Phenylpyruvate + Ammonia + Hydroquinone (R01374, EC 1.4.5.1). Catalysed by D-amino-acid dehydrogenase: AM2010_467.
Phenylpyruvate => 2-Hydroxyphenylacetate. Phenylpyruvate + Oxygen <=> 2-Hydroxyphenylacetate + CO2 (R01372, EC 1.13.11.27). Catalysed by 4-hydroxyphenylpyruvate dioxygenase: AM2010_988.
Phenylacetaldehyde <=> Phenylacetic acid. Phenylacetaldehyde + NAD+ + H2O <=> Phenylacetic acid + NADH + H+ (R02536, EC 1.2.1.39). Catalysed by phenylacetaldehyde dehydrogenase: AM2010_1953.
2-Phenylacetamide => Phenylacetic acid. 2-Phenylacetamide + H2O <=> Phenylacetic acid + Ammonia (R02540, EC 3.5.1.4). Catalysed by amidase: AM2010_533.
L-Phenylalanine => 2-Phenylacetamide. L-Phenylalanine + Oxygen <=> 2-Phenylacetamide + CO2 (R00698, EC 1.11.1.21). Catalysed by catalase-peroxidase: AM2010_1957.
L-Phenylalanine => L-Tyrosine. Tetrahydrobiopterin + L-Phenylalanine + Oxygen <=> Dihydrobiopterin + L-Tyrosine + H2O (R01795, EC 1.14.16.1). Catalysed by phenylalanine-4-hydroxylase: AM2010_2630.

This pathway is Phenylalanine metabolism - Pelagerythrobacter marensis.
KEGG pathway amx00360
Class: Metabolism > Amino acid metabolism
